D-alanine biosynthesis in Acetivibrio mesophilus

Class: Amino-acid biosynthesis. Proteins placed by automatic annotation (unreviewed entries).

Sub-pathway: D-alanine from L-alanine
Step 1 of 1: alanine racemase (EC 5.1.1.1). Genes: EFD62_07320 (A0A4Q0I8X1)
  L-alanine = D-alanine [RHEA:20249]
